Organism: Striga asiatica. Proteins placed by automatic annotation (unreviewed entries).

Sub-pathway: (S)-allantoin from urate
Step 1 of 3: factor independent urate hydroxylase (EC 1.7.3.3). Genes: STAS_11409 (A0A5A7PQW0)
  urate + O2 + H2O = 5-hydroxyisourate + H2O2 [RHEA:21368]

Pathway: urate degradation (purine metabolism) in Striga asiatica.
